Organism: Halogranum rubrum. Proteins placed by automatic annotation (unreviewed entries).

Sub-pathway: 2-amino-4-hydroxy-6-hydroxymethyl-7,8-dihydropteridine diphosphate from 7,8-dihydroneopterin triphosphate
Step 3 of 4: dihydroneopterin aldolase (EC 4.1.2.25). Genes: mptD (SAMN04487950_2876, A0A1I4FVW3)
  7,8-dihydroneopterin = 6-hydroxymethyl-7,8-dihydropterin + glycolaldehyde [RHEA:10540]
Step 4 of 4: 2-amino-4-hydroxy-6-hydroxymethyldihydropteridine diphosphokinase (EC 2.7.6.3). Genes: mptE (SAMN04487950_1613, A0A1I4D3U0)
  6-hydroxymethyl-7,8-dihydropterin + ATP = (7,8-dihydropterin-6-yl)methyl diphosphate + AMP + H(+) [RHEA:11412]

Pathway: tetrahydrofolate biosynthesis (cofactor biosynthesis) in Halogranum rubrum.
